# Pentose and glucuronate interconversions - Methanobacterium aridiramus
KEGG pathway mrid00040
Organism: Methanobacterium aridiramus (Prokaryotes > Archaea > Methanobacteriota > Methanobacterium)
Derived from the reference map by orthology, which does not show that the pathway is active here.
Only part of this genome's gene assignments is listed here.
Class: Metabolism > Carbohydrate metabolism

Reactions
* D-Glucose 1-phosphate => UDP-glucose. UTP + D-Glucose 1-phosphate <=> Diphosphate + UDP-glucose (R00289, EC 2.7.7.9). Catalysed by UTP--glucose-1-phosphate uridylyltransferase: galU (FGU46_02155).
